One subsystem of EMBL GEMs Sphingobium lactosutens DS20, a genome-scale metabolic model of Sphingobium lactosutens DS20: 62 reactions and 36 genes.
The model file names no subsystems; reactions are grouped by the subsystem or pathway that their identifiers have in BiGG, VMH, KEGG or MetaCyc, so a group may be only a fragment of its pathway.

1. 2 Phosphoglycolate transport inout via proton symport
   H+ [extracellular space] + 2-Phosphoglycolate [extracellular space] <=> 2-Phosphoglycolate [cytosol] + H+ [cytosol]

2. L arabinitol transport via passive diffusion
   L Arabinitol [extracellular space] <=> L Arabinitol [cytosol]

3. L aspartate reversible transport via proton symport
   L-Aspartate [extracellular space] + H+ [extracellular space] <=> L-Aspartate [cytosol] + H+ [cytosol]
   Genes: WP_021226539.1

4. Beta Alanine transport in via proton symport
   Beta-Alanine [extracellular space] + H+ [extracellular space] => Beta-Alanine [cytosol] + H+ [cytosol]

5. Cadmium transport out via ABC system, EC 3.6.3.46
   ATP [cytosol] + Cadmium [cytosol] + H2O [cytosol] => ADP [cytosol] + H+ [cytosol] + Phosphate [cytosol] + Cadmium [extracellular space]
   Genes: WP_004212886.1

6. Choline sulfate transport in via ABC system
   ATP [cytosol] + H2O [cytosol] + Choline sulfate [extracellular space] => ADP [cytosol] + H+ [cytosol] + Phosphate [cytosol] + Choline sulfate [cytosol]

7. Citrate transport in via Ni complex
   Citrate [extracellular space] + H+ [extracellular space] + Nickel [extracellular space] => Citrate [cytosol] + H+ [cytosol] + Nickel [cytosol]

8. Citrate transport in via Ca complex
   Calcium [extracellular space] + Citrate [extracellular space] + H+ [extracellular space] => Calcium [cytosol] + Citrate [cytosol] + H+ [cytosol]
   Genes: WP_021226523.1

9. Citrate transport in via Zn complex
   Citrate [extracellular space] + H+ [extracellular space] + Zinc [extracellular space] => Citrate [cytosol] + H+ [cytosol] + Zinc [cytosol]

10. COAt
   CoA [extracellular space] <=> CoA [cytosol]

11. Cobalt (Co+2) transport via diffusion (extracellular to cytoplasm)
   Co2+ [cytosol] <=> Co2+ [extracellular space]
   Genes: WP_021226862.1

12. Cytidine transport in via proton symport
   Cytidine [extracellular space] + H+ [extracellular space] => Cytidine [cytosol] + H+ [cytosol]
   Genes: WP_021227975.1

13. Diacetyl transport out via proton antiport
   H+ [extracellular space] + Diacetyl [cytosol] => H+ [cytosol] + Diacetyl [extracellular space]

14. Dextrin transport in via proton symport
   H+ [extracellular space] + Dextrin [extracellular space] => H+ [cytosol] + Dextrin [cytosol]

15. Iron (II) transport via ABC system
   ATP [cytosol] + H2O [cytosol] + Fe2+ [extracellular space] => ADP [cytosol] + Fe2+ [cytosol] + H+ [cytosol] + Phosphate [cytosol]
   Genes: WP_021226245.1 or WP_021226895.1

16. Iron  III  dicitrate transport via ABC system
   ATP [cytosol] + H2O [cytosol] + 2 Citrate [extracellular space] + Fe3+ [extracellular space] => ADP [cytosol] + 2 Citrate [cytosol] + Fe3+ [cytosol] + H+ [cytosol] + Phosphate [cytosol]
   Genes: WP_021226344.1

17. Folate transport via proton simport
   H+ [extracellular space] + Folate [extracellular space] <=> H+ [cytosol] + Folate [cytosol]

18. D-fructose transport via PEP:Pyr PTS
   Phosphoenolpyruvate [cytosol] + D-Fructose [extracellular space] => D-Fructose 1-phosphate [cytosol] + Pyruvate [cytosol]
   Genes: WP_031298385.1

19. D-fructose transport in via proton symport (periplasm)
   D-Fructose [periplasm] + H+ [periplasm] => D-Fructose [cytosol] + H+ [cytosol]
   Genes: WP_021228232.1

20. Fumarate reversible transport via symport
   Fumarate [extracellular space] + H+ [extracellular space] <=> Fumarate [cytosol] + H+ [cytosol]
   Genes: WP_021225488.1

21. D-galactonate transport via proton symport, reversible
   D-Galactonate [extracellular space] + H+ [extracellular space] <=> D-Galactonate [cytosol] + H+ [cytosol]
   Genes: WP_021225618.1

22. D galactose transport in via proton symport
   D-Galactose [extracellular space] + H+ [extracellular space] => D-Galactose [cytosol] + H+ [cytosol]
   Genes: WP_021226474.1

23. D-galacturonate transport via proton symport, reversible
   D-Galacturonate [extracellular space] + H+ [extracellular space] <=> D-Galacturonate [cytosol] + H+ [cytosol]
   Genes: WP_021228223.1 or WP_031297610.1

24. D-glucuronate transport via proton symport, reversible
   D-Glucuronate [extracellular space] + H+ [extracellular space] <=> D-Glucuronate [cytosol] + H+ [cytosol]
   Genes: WP_021228223.1 or WP_031297610.1

25. Glucan transport via ATP transporter
   ATP [cytosol] + H2O [cytosol] + Beta-1,3/1,4-glucan (Barley, n=6, Glc beta1->3,4 Glc) [extracellular space] => ADP [cytosol] + H+ [cytosol] + Phosphate [cytosol] + Beta-1,3/1,4-glucan (Barley, n=6, Glc beta1->3,4 Glc) [cytosol]

26. Glucan transport via ATP transporter
   ATP [cytosol] + H2O [cytosol] + Beta-1,3/1,4-glucan (Barley, n=4, Glc beta1->3,4 Glc) [extracellular space] => ADP [cytosol] + H+ [cytosol] + Phosphate [cytosol] + Beta-1,3/1,4-glucan (Barley, n=4, Glc beta1->3,4 Glc) [cytosol]

27. L glutamate transport via proton symport  reversible
   L-Glutamate [extracellular space] + H+ [extracellular space] <=> L-Glutamate [cytosol] + H+ [cytosol]
   Genes: WP_021225488.1 or WP_021226539.1

28. Na+/glutamate symport
   L-Glutamate [extracellular space] + Sodium [extracellular space] => L-Glutamate [cytosol] + Sodium [cytosol]
   Genes: WP_021225488.1 or WP_021226539.1

29. Glycine betaine transport via proton symport, reversible
   Glycine betaine [extracellular space] + H+ [extracellular space] <=> Glycine betaine [cytosol] + H+ [cytosol]
   Genes: WP_031297785.1

30. Hexadecanoate transport via proton symport
   H+ [extracellular space] + Hexadecanoate (n-C16:0) [extracellular space] => H+ [cytosol] + Hexadecanoate (n-C16:0) [cytosol]
   Genes: WP_021226709.1

31. Hexadecanoate transport via proton symport
   H+ [periplasm] + Hexadecanoate (n-C16:0) [periplasm] => H+ [cytosol] + Hexadecanoate (n-C16:0) [cytosol]
   Genes: WP_021226694.1 or WP_021226709.1

32. Hexanesulfonate transport via ABC system
   ATP [cytosol] + H2O [cytosol] + Hexanesulfonate [extracellular space] => ADP [cytosol] + H+ [cytosol] + Phosphate [cytosol] + Hexanesulfonate [cytosol]

33. Potassium ABC transporter, EC 3.6.3.12
   ATP [cytosol] + H2O [cytosol] + Potassium [extracellular space] => ADP [cytosol] + H+ [cytosol] + Potassium [cytosol] + Phosphate [cytosol]
   Genes: WP_021226278.1 and WP_021226279.1 and WP_021226280.1

34. Laminoribiose transport via ABC-transporter
   ATP [cytosol] + H2O [cytosol] + Laminaribiose [extracellular space] => ADP [cytosol] + H+ [cytosol] + Phosphate [cytosol] + Laminaribiose [cytosol]

35. L malate reversible transport via proton symport
   H+ [extracellular space] + L-Malate [extracellular space] <=> H+ [cytosol] + L-Malate [cytosol]
   Genes: WP_021225488.1

36. Malate transport via diffusion (periplasm to cytosol)
   H+ [periplasm] + L-Malate [periplasm] <=> H+ [cytosol] + L-Malate [cytosol]

37. MALTHPabc
   ATP [cytosol] + H2O [cytosol] + Maltoheptaose [extracellular space] => ADP [cytosol] + H+ [cytosol] + Maltoheptaose [cytosol] + Phosphate [cytosol]

38. Magnesium transport via ABC system, EC 3.6.3.2
   ATP [cytosol] + H2O [cytosol] + Magnesium [extracellular space] => ADP [cytosol] + H+ [cytosol] + Magnesium [cytosol] + Phosphate [cytosol]
   Genes: WP_021228593.1

39. Magnesium transport in/out via permease (no H+)
   Magnesium [extracellular space] => Magnesium [cytosol]
   Genes: WP_021226591.1 or WP_021226862.1

40. Manganese transport in via proton symport
   H+ [extracellular space] + Mn2+ [extracellular space] => H+ [cytosol] + Mn2+ [cytosol]

41. Sodium proton antiporter (H:NA is 2)
   Sodium [cytosol] + 2 H+ [extracellular space] => 2 H+ [cytosol] + Sodium [extracellular space]
   Genes: WP_021227455.1

42. Nitrate transport in via proton symport
   H+ [extracellular space] + Nitrate [extracellular space] => H+ [cytosol] + Nitrate [cytosol]
   Genes: WP_021226989.1

43. Nitrate transport in via nitrite antiport
   Nitrite [cytosol] + Nitrate [extracellular space] => Nitrate [cytosol] + Nitrite [extracellular space]
   Genes: WP_021225729.1

44. O-antigen unit (O5) translocase
   H+ [periplasm] + Undecaprenyl diphosphate galactose-rhamnose-mannose-abequose-acetyl [cytosol] => H+ [cytosol] + Undecaprenyl diphosphate galactose-rhamnose-mannose-abequose-acetyl [periplasm]

45. O-antigen unit (O5) translocase
   Undecaprenyl diphosphate galactose-rhamnose-mannose-abequose-acetyl [periplasm] => Undecaprenyl diphosphate galactose-rhamnose-mannose-abequose-acetyl [extracellular space]

46. Octadecanoate transport via proton symport
   H+ [extracellular space] + Octadecanoate (n-C18:0) [extracellular space] => H+ [cytosol] + Octadecanoate (n-C18:0) [cytosol]
   Genes: WP_021226709.1

47. Octadecanoate transport via proton symport
   H+ [periplasm] + Octadecanoate (n-C18:0) [periplasm] => H+ [cytosol] + Octadecanoate (n-C18:0) [cytosol]
   Genes: WP_021228473.1

48. Octadecenoate transport via proton symport
   H+ [periplasm] + Octadecenoate (n-C18:1) [periplasm] => H+ [cytosol] + Octadecenoate (n-C18:1) [cytosol]
   Genes: WP_021228473.1

49. Pdima translocase
   Phthiocerol dimycocerosate A (Mtb) [cytosol] => Phthiocerol dimycocerosate A (Mtb) [extracellular space]

50. Phosphate transport via ABC system, EC 3.6.3.27
   ATP [cytosol] + H2O [cytosol] + Phosphate [extracellular space] => ADP [cytosol] + H+ [cytosol] + 2 Phosphate [cytosol]
   Genes: WP_021225387.1 or (WP_021225387.1 and WP_021225389.1 and WP_031297786.1 and WP_040603736.1)

51. SKMt2
   H+ [extracellular space] + Shikimate [extracellular space] <=> H+ [cytosol] + Shikimate [cytosol]
   Genes: WP_021228671.1

52. Sulfate transport in via proton symport
   H+ [extracellular space] + Sulfate [extracellular space] => H+ [cytosol] + Sulfate [cytosol]
   Genes: WP_021224321.1 or WP_021225454.1

53. Sulfur diffusion
   Sulfur [extracellular space] <=> Sulfur [cytosol]
   Genes: none (spontaneous)

54. Sulfate transport via ABC system, EC 3.6.3.25
   ATP [cytosol] + H2O [cytosol] + Sulfate [extracellular space] => ADP [cytosol] + H+ [cytosol] + Phosphate [cytosol] + Sulfate [cytosol]
   Genes: WP_021224321.1

55. Thymidine transport in via proton symport
   H+ [extracellular space] + Thymidine [extracellular space] => H+ [cytosol] + Thymidine [cytosol]
   Genes: WP_021227975.1

56. Thiosulfate transport via ABC system, EC 3.6.3.25
   ATP [cytosol] + H2O [cytosol] + Thiosulfate [extracellular space] => ADP [cytosol] + H+ [cytosol] + Phosphate [cytosol] + Thiosulfate [cytosol]
   Genes: WP_021224321.1

57. Tetradecanoate transport via proton symport
   H+ [extracellular space] + Tetradecanoate (n-C14:0) [extracellular space] => H+ [cytosol] + Tetradecanoate (n-C14:0) [cytosol]
   Genes: WP_021226709.1

58. Xylotriose ABC transport
   ATP [cytosol] + H2O [cytosol] + Xylotriose [extracellular space] => ADP [cytosol] + H+ [cytosol] + Phosphate [cytosol] + Xylotriose [cytosol]

59. Oligo-xylan ABC transport
   ATP [cytosol] + H2O [cytosol] + Xylan (4 backbone units, 1 glcur side chain) [extracellular space] => ADP [cytosol] + H+ [cytosol] + Phosphate [cytosol] + Xylan (4 backbone units, 1 glcur side chain) [cytosol]

60. Xylobiose ABC transport
   ATP [cytosol] + H2O [cytosol] + Xylobiose [extracellular space] => ADP [cytosol] + H+ [cytosol] + Phosphate [cytosol] + Xylobiose [cytosol]

61. Copper transport via ABC system, EC 3.6.3.4
   ATP [cytosol] + H2O [cytosol] + Cu2+ [extracellular space] => ADP [cytosol] + Cu2+ [cytosol] + H+ [cytosol] + Phosphate [cytosol]
   Genes: WP_021227174.1

62. Copper export via ATPase, EC 3.6.3.4
   ATP [cytosol] + Cu2+ [cytosol] + H2O [cytosol] => ADP [cytosol] + H+ [cytosol] + Phosphate [cytosol] + Cu2+ [extracellular space]
   Genes: WP_020819851.1 or WP_021227174.1

Genes: WP_021226539.1, WP_004212886.1, WP_021226523.1, WP_021226862.1, WP_021227174.1, WP_020819851.1, WP_021227975.1, WP_021226245.1, WP_021226895.1, WP_021226344.1, WP_031298385.1, WP_021228232.1, WP_021225488.1, WP_021225618.1, WP_021226474.1, WP_021228223.1, WP_031297610.1, WP_031297785.1, WP_021226709.1, WP_021226694.1, WP_021226278.1, WP_021226279.1, WP_021226280.1, WP_021228593.1, WP_021226591.1, WP_021227455.1, WP_021226989.1, WP_021225729.1, WP_021228473.1, WP_021225387.1, WP_021225389.1, WP_031297786.1, WP_040603736.1, WP_021228671.1, WP_021224321.1, WP_021225454.1

Subsystem: Transport